Organism: Luteimonas deserti. Proteins placed by automatic annotation (unreviewed entries).

Member: preQ1 synthase (EC 1.7.1.13). Genes: queF (H0E82_01475, A0A7Z0QML5)
  7-aminomethyl-7-carbaguanine + 2 NADP(+) = 7-cyano-7-carbaguanine + 2 NADPH + 3 H(+) [RHEA:13409]
Member: tRNA-guanosine(34) preQ1 transglycosylase (EC 2.4.2.29). Genes: tgt (H0E82_07855, A0A7Z0QPY5)
  7-aminomethyl-7-carbaguanine + guanosine(34) in tRNA = 7-aminomethyl-7-carbaguanosine(34) in tRNA + guanine [RHEA:24104]
Member: S-adenosylmethionine:tRNA ribosyltransferase-isomerase (EC 2.4.99.17). Genes: queA (H0E82_07865, A0A7Z0QQ75)
  7-aminomethyl-7-carbaguanosine(34) in tRNA + S-adenosyl-L-methionine = epoxyqueuosine(34) in tRNA + adenine + L-methionine + 2 H(+) [RHEA:32155]
Member: epoxyqueuosine reductase (EC 1.17.99.6). Genes: queG (H0E82_13740, A0A7Z0QU26)
  epoxyqueuosine(34) in tRNA + AH2 = queuosine(34) in tRNA + A + H2O [RHEA:32159]

Pathway: tRNA-queuosine biosynthesis (trna modification) in Luteimonas deserti.
